MapMan bin: Vesicle trafficking > post-Golgi trafficking > clathrin coated vesicle (CCV) machinery > AP-4 vacuole cargo adaptor complex
Species: Daucus carota
Database: MapMan bin assignment (PLAZA 5.0)
Identifier: 22.3.1.5
Parent bin: Vesicle trafficking > post-Golgi trafficking > clathrin coated vesicle (CCV) machinery
Child terms with annotated genes: Vesicle trafficking > post-Golgi trafficking > clathrin coated vesicle (CCV) machinery > AP-4 vacuole cargo adaptor complex > large subunit epsilon (AP4E) (1); Vesicle trafficking > post-Golgi trafficking > clathrin coated vesicle (CCV) machinery > AP-4 vacuole cargo adaptor complex > large subunit beta (AP4B) (2); Vesicle trafficking > post-Golgi trafficking > clathrin coated vesicle (CCV) machinery > AP-4 vacuole cargo adaptor complex > medium subunit mu (AP4M) (1); Vesicle trafficking > post-Golgi trafficking > clathrin coated vesicle (CCV) machinery > AP-4 vacuole cargo adaptor complex > small subunit sigma (AP4S) (1)

Vesicle trafficking > post-Golgi trafficking > clathrin coated vesicle (CCV) machinery > AP-4 vacuole cargo adaptor complex > large subunit epsilon (AP4E) (1):
DCAR_004536

Vesicle trafficking > post-Golgi trafficking > clathrin coated vesicle (CCV) machinery > AP-4 vacuole cargo adaptor complex > large subunit beta (AP4B) (2):
- DCAR_000743
- DCAR_004500

Vesicle trafficking > post-Golgi trafficking > clathrin coated vesicle (CCV) machinery > AP-4 vacuole cargo adaptor complex > medium subunit mu (AP4M) (1):
- DCAR_010138

Vesicle trafficking > post-Golgi trafficking > clathrin coated vesicle (CCV) machinery > AP-4 vacuole cargo adaptor complex > small subunit sigma (AP4S) (1):
- DCAR_028635
